A KEGG organism pathway
Organism: Virgibacillus phasianinus (Prokaryotes > Bacteria > Bacilli > Virgibacillus)
The steps and any description are KEGG's general ones. This genome's genes are matched to them by orthology.

Reaction sequence 1:
Step 1: GTP => 2,5-Diamino-6-(5-phospho-D-ribosylamino)pyrimidin-4(3H)-one. GTP + 4 H2O <=> Formate + 2,5-Diamino-6-(5-phospho-D-ribosylamino)pyrimidin-4(3H)-one + 2 Orthophosphate (R00425, EC 3.5.4.25). Catalysed by 3,4-dihydroxy 2-butanone 4-phosphate synthase / GTP cyclohydrolase II: CFK37_02390.
Step 2: 2,5-Diamino-6-(5-phospho-D-ribosylamino)pyrimidin-4(3H)-one => 5-Amino-6-(5'-phosphoribosylamino)uracil. 2,5-Diamino-6-(5-phospho-D-ribosylamino)pyrimidin-4(3H)-one + H2O <=> 5-Amino-6-(5'-phosphoribosylamino)uracil + Ammonia (R03459, EC 3.5.4.26). Catalysed by diaminohydroxyphosphoribosylaminopyrimidine deaminase / 5-amino-6-(5-phosphoribosylamino)uracil reductase: ribD (CFK37_02400).
Step 3: 5-Amino-6-(5'-phosphoribosylamino)uracil => 5-Amino-6-(5'-phospho-D-ribitylamino)uracil. 5-Amino-6-(5'-phospho-D-ribitylamino)uracil + NADP+ <=> 5-Amino-6-(5'-phosphoribosylamino)uracil + NADPH + H+ (R03458, EC 1.1.1.193). Catalysed by diaminohydroxyphosphoribosylaminopyrimidine deaminase / 5-amino-6-(5-phosphoribosylamino)uracil reductase: ribD.
Step 4: 5-Amino-6-(5'-phospho-D-ribitylamino)uracil => 5-Amino-6-(1-D-ribitylamino)uracil. 5-Amino-6-(5'-phospho-D-ribitylamino)uracil + H2O <=> 5-Amino-6-(1-D-ribitylamino)uracil + Orthophosphate (R07280, EC 3.1.3.104). Catalysed by 5-amino-6-(5-phospho-D-ribitylamino)uracil phosphatase: CFK37_00655, CFK37_10160, CFK37_11325.
Step 5: New starting compound: D-Ribulose 5-phosphate => L-3,4-Dihydroxybutan-2-one 4-phosphate. D-Ribulose 5-phosphate <=> L-3,4-Dihydroxybutan-2-one 4-phosphate + Formate (R07281, EC 4.1.99.12). Catalysed by 3,4-dihydroxy 2-butanone 4-phosphate synthase / GTP cyclohydrolase II: CFK37_02390.
Step 6: 5-Amino-6-(1-D-ribitylamino)uracil + L-3,4-Dihydroxybutan-2-one 4-phosphate => 6,7-Dimethyl-8-(D-ribityl)lumazine. 5-Amino-6-(1-D-ribitylamino)uracil + L-3,4-Dihydroxybutan-2-one 4-phosphate <=> 6,7-Dimethyl-8-(D-ribityl)lumazine + 2 H2O + Orthophosphate (R04457, EC 2.5.1.78). Catalysed by 6,7-dimethyl-8-ribityllumazine synthase: CFK37_02385.
Step 7: 6,7-Dimethyl-8-(D-ribityl)lumazine => Riboflavin. 2 6,7-Dimethyl-8-(D-ribityl)lumazine <=> Riboflavin + 5-Amino-6-(1-D-ribitylamino)uracil (R00066, EC 2.5.1.9). Catalysed by riboflavin synthase: CFK37_02395.
Step 8: Riboflavin => FMN. ATP + Riboflavin <=> ADP + FMN (R00549, EC 2.7.1.26). Catalysed by riboflavin kinase / FMN adenylyltransferase: ribF (CFK37_15630).
Step 9: FMN => FAD. ATP + FMN <=> Diphosphate + FAD (R00161, EC 2.7.7.2). Catalysed by riboflavin kinase / FMN adenylyltransferase: ribF.

Further reactions:
  FMN => Reduced FMN. Reduced FMN + NADP+ <=> FMN + NADPH + H+ (R05706, EC 1.5.1.38). Catalysed by FMN reductase: ssuE (CFK37_17515), CFK37_18160.
  Dimethylallyl diphosphate => Dimethylallyl phosphate. Dimethylallyl diphosphate + H2O <=> Dimethylallyl phosphate + Orthophosphate (R12896, EC 3.6.1.-). Catalysed by ADP-ribose diphosphatase: CFK37_14515.
  Prenol => Dimethylallyl phosphate. Prenol + ATP <=> Dimethylallyl phosphate + ADP (R12897, EC 2.7.1.-). Catalysed by hydroxyethylthiazole kinase: CFK37_04705.

Compounds on the reference map, across all species:
FAD; GTP; FMN; D-Ribulose 5-phosphate; Dimethylallyl diphosphate; Riboflavin; Ribitol; Reduced riboflavin; 5-Amino-6-(5'-phosphoribosylamino)uracil; 2,5-Diamino-6-(5-phospho-D-ribosylamino)pyrimidin-4(3H)-one; FADH2; Prenol; Lumichrome; Reduced FMN; Dimethylbenzimidazole; 6,7-Dimethyl-8-(D-ribityl)lumazine; 5-Amino-6-(5'-phospho-D-ribitylamino)uracil; 5-Amino-6-(1-D-ribitylamino)uracil; 7-Hydroxy-6-methyl-8-ribityllumazine; L-3,4-Dihydroxybutan-2-one 4-phosphate; 2-Amino-5-formylamino-6-(5-phospho-D-ribosylamino)pyrimidin-4(3H)-one; 2,5-Diamino-6-(5-phospho-D-ribitylamino)pyrimidin-4(3H)-one; Dimethylallyl phosphate; Prenylated FMNH2

This pathway is Riboflavin metabolism - Virgibacillus phasianinus.
KEGG pathway vil00740
Class: Metabolism > Metabolism of cofactors and vitamins

Modules complete in this genome:
  Riboflavin biosynthesis, plants and bacteria, GTP => riboflavin/FMN/FAD (M00125)

Related pathways:
  Pentose phosphate pathway; Pentose and glucuronate interconversions; Purine metabolism; Porphyrin metabolism; Terpenoid backbone biosynthesis
